Gluconeogenesis in Mycobacterium sherrisii

Class: Carbohydrate biosynthesis. Proteins placed by automatic annotation (unreviewed entries).

Member: phosphoenolpyruvate carboxykinase (GTP) (EC 4.1.1.32). Genes: pckG (BHQ21_08625, A0A1E3SZ33)
  oxaloacetate + GTP = phosphoenolpyruvate + GDP + CO2 [RHEA:10388]
Member: fructose-bisphosphatase (EC 3.1.3.11). Genes: BHQ21_20025 (A0A1E3SNR4)
  beta-D-fructose 1,6-bisphosphate + H2O = beta-D-fructose 6-phosphate + phosphate [RHEA:11064]
Member: glucose-6-phosphate isomerase (EC 5.3.1.9). Genes: pgi (BHQ21_25280, A0A1E3SCQ0)
  alpha-D-glucose 6-phosphate = beta-D-fructose 6-phosphate [RHEA:11816]
Member: triose-phosphate isomerase (EC 5.3.1.1). Genes: tpiA (BHQ21_15805, A0A1E3SS56)
  D-glyceraldehyde 3-phosphate = dihydroxyacetone phosphate [RHEA:18585]
Member: pyruvate carboxylase (EC 6.4.1.1). Genes: BHQ21_01685 (A0A1E3T938)
  hydrogencarbonate + pyruvate + ATP = oxaloacetate + ADP + phosphate + H(+) [RHEA:20844]
